# Phvul.003G229600 targets

Organism: Phaseolus vulgaris
Source: PlantRegMap
Method: promoter scan with the factor's binding motif, no further support

Genes with the motif in their promoter (524):
Phvul.011G003400, Phvul.001G003900, Phvul.001G130200, Phvul.004G172300, Phvul.007G170700, Phvul.007G247600, Phvul.001G010300, Phvul.004G020000, Phvul.011G182800, Phvul.002G147100, Phvul.002G202700, Phvul.008G283100, Phvul.002G112600, Phvul.003G187500, Phvul.008G235000, Phvul.002G166100, Phvul.010G162800, Phvul.009G057200, Phvul.003G060500, Phvul.008G156900, Phvul.003G244500, Phvul.001G164900, Phvul.007G181300, Phvul.004G122100, Phvul.011G069600,
Phvul.006G144400, Phvul.001G231500, Phvul.007G218100, Phvul.004G001100, Phvul.011G147600, Phvul.008G231900, Phvul.011G156800, Phvul.011G147200, Phvul.005G123400, Phvul.011G000700, Phvul.009G106600, Phvul.001G140900, Phvul.007G205800, Phvul.008G254000, Phvul.011G074900, Phvul.009G230000, Phvul.005G125400, Phvul.008G044300, Phvul.001G253100, Phvul.005G067300, Phvul.005G053800, Phvul.002G007000, Phvul.002G133300, Phvul.005G101200, Phvul.002G223400,
Phvul.001G074500, Phvul.011G123800, Phvul.010G043100, Phvul.003G003500, Phvul.005G052000, Phvul.011G068100, Phvul.009G189900, Phvul.009G190800, Phvul.011G067200, Phvul.003G112800, Phvul.009G232500, Phvul.007G087500, Phvul.008G139500, Phvul.005G125000, Phvul.007G262500, Phvul.002G297800, Phvul.009G015200, Phvul.005G149800, Phvul.002G042900, Phvul.011G172400, Phvul.009G011000, Phvul.009G114600, Phvul.011G144100, Phvul.007G125100, Phvul.008G153400,
Phvul.008G259700, Phvul.002G255900, Phvul.002G296500, Phvul.010G012500, Phvul.011G137300, Phvul.003G146100, Phvul.003G036900, Phvul.005G050600, Phvul.008G192000, Phvul.008G212500, Phvul.003G289200, Phvul.004G125700, Phvul.009G249900, Phvul.009G180900, Phvul.002G211500, Phvul.008G149200, Phvul.003G200200, Phvul.007G126500, Phvul.001G122300, Phvul.007G279800, Phvul.001G039400, Phvul.002G306600, Phvul.010G074900, Phvul.011G057500, Phvul.010G049000,
Phvul.011G023500, Phvul.006G135500, Phvul.011G184200, Phvul.004G106500, Phvul.007G224500, Phvul.003G216700, Phvul.003G039800, Phvul.009G240000, Phvul.009G225500, Phvul.011G168900, Phvul.011G181600, Phvul.007G201200, Phvul.009G167800, Phvul.001G164500, Phvul.008G021900, Phvul.010G049600, Phvul.002G255000, Phvul.008G044600, Phvul.011G185600, Phvul.005G129200, Phvul.002G017800, Phvul.005G137000, Phvul.008G154800, Phvul.001G261300, Phvul.009G234500,
Phvul.011G147100, Phvul.006G084600, Phvul.002G028800, Phvul.011G180100, Phvul.011G101600, Phvul.006G020900, Phvul.003G198700, Phvul.003G006400, Phvul.010G065600, Phvul.011G115200, Phvul.007G270000, Phvul.001G263000, Phvul.003G124200, Phvul.006G190900, Phvul.007G023000, Phvul.003G101300, Phvul.006G052500, Phvul.002G054500, Phvul.006G086200, Phvul.010G042800, Phvul.008G123500, Phvul.008G168200, Phvul.008G127200, Phvul.002G331000, Phvul.003G288600,
Phvul.002G144100, Phvul.006G067200, Phvul.011G096800, Phvul.007G116700, Phvul.001G226200, Phvul.008G243400, Phvul.004G176000, Phvul.002G304600, Phvul.010G038900, Phvul.008G199300, Phvul.002G083200, Phvul.001G219000, Phvul.007G078500, Phvul.010G011800, Phvul.005G160400, Phvul.011G141600, Phvul.L008200, Phvul.006G050600, Phvul.011G194700, Phvul.001G252100, Phvul.007G159300, Phvul.007G125700, Phvul.006G143000, Phvul.001G083900, Phvul.002G119600,
Phvul.002G278600, Phvul.006G202000, Phvul.009G163700, Phvul.004G142900, Phvul.007G014600, Phvul.009G255400, Phvul.011G021600, Phvul.011G034100, Phvul.003G249200, Phvul.011G201300, Phvul.002G135100, Phvul.007G049800, Phvul.004G128400, Phvul.003G061100, Phvul.009G173400, Phvul.001G170400, Phvul.007G092500, Phvul.L009400, Phvul.003G231900, Phvul.005G097700, Phvul.008G114400, Phvul.004G069400, Phvul.006G119600, Phvul.008G022100, Phvul.001G033500,
Phvul.011G041100, Phvul.001G253700, Phvul.011G078900, Phvul.008G261700, Phvul.007G174800, Phvul.003G004900, Phvul.008G228300, Phvul.007G087700, Phvul.002G200600, Phvul.003G111000, Phvul.006G025000, Phvul.011G097500, Phvul.011G140200, Phvul.001G010000, Phvul.008G042900, Phvul.004G177300, Phvul.002G205200, Phvul.009G019500, Phvul.006G001300, Phvul.011G149800, Phvul.004G021200, Phvul.011G062400, Phvul.003G215100, Phvul.007G018900, Phvul.002G107900,
Phvul.001G236000, Phvul.004G021400, Phvul.004G038800, Phvul.011G028300, Phvul.009G146200, Phvul.004G158100, Phvul.002G103700, Phvul.004G039400, Phvul.009G017800, Phvul.006G017700, Phvul.008G013600, Phvul.006G204900, Phvul.010G057800, Phvul.008G222600, Phvul.008G111100, Phvul.001G220500, Phvul.010G032400, Phvul.011G184600, Phvul.009G135400, Phvul.010G135500, Phvul.001G206300, Phvul.007G005400, Phvul.008G092400, Phvul.006G138000, Phvul.003G038600,
Phvul.003G256600, Phvul.007G000300, Phvul.003G239500, Phvul.001G162600, Phvul.L007300, Phvul.004G154400, Phvul.010G049300, Phvul.009G025100, Phvul.003G085300, Phvul.007G108400, Phvul.008G011900, Phvul.003G112100, Phvul.007G234100, Phvul.004G041800, Phvul.011G065900, Phvul.011G000100, Phvul.003G184200, Phvul.005G170200, Phvul.007G225100, Phvul.002G074800, Phvul.004G112300, Phvul.004G133500, Phvul.001G146200, Phvul.006G216500, Phvul.001G175500,
Phvul.006G062900, Phvul.001G018900, Phvul.008G146800, Phvul.011G003700, Phvul.009G213100, Phvul.004G158300, Phvul.008G181900, Phvul.008G121000, Phvul.009G234600, Phvul.011G147500, Phvul.003G112200, Phvul.009G056600, Phvul.006G178400, Phvul.009G189300, Phvul.002G187700, Phvul.003G084500, Phvul.001G013600, Phvul.001G261500, Phvul.006G025400, Phvul.007G253900, Phvul.006G111800, Phvul.007G010500, Phvul.011G147700, Phvul.011G061800, Phvul.003G083400,
Phvul.L005400, Phvul.002G110200, Phvul.008G220900, Phvul.006G099900, Phvul.010G108300, Phvul.005G024700, Phvul.001G267000, Phvul.008G069300, Phvul.002G299100, Phvul.003G158700, Phvul.006G210800, Phvul.007G131700, Phvul.006G198700, Phvul.003G150700, Phvul.011G148600, Phvul.007G212500, Phvul.007G149400, Phvul.001G055500, Phvul.007G160000, Phvul.003G013100, Phvul.010G020700, Phvul.007G269600, Phvul.005G084800, Phvul.008G031200, Phvul.006G185600,
Phvul.011G060800, Phvul.004G065800, Phvul.005G138300, Phvul.011G147900, Phvul.005G165900, Phvul.010G065700, Phvul.011G034800, Phvul.005G100000, Phvul.007G143100, Phvul.009G167400, Phvul.002G006500, Phvul.005G111400, Phvul.001G039800, Phvul.010G056700, Phvul.010G017300, Phvul.007G121500, Phvul.005G162300, Phvul.002G021700, Phvul.008G011400, Phvul.011G092700, Phvul.002G011100, Phvul.007G203700, Phvul.003G053200, Phvul.007G279300, Phvul.002G272200,
Phvul.008G245400, Phvul.004G021300, Phvul.005G049700, Phvul.007G066600, Phvul.006G149300, Phvul.008G219800, Phvul.001G067100, Phvul.010G065500, Phvul.010G153500, Phvul.005G002200, Phvul.001G203000, Phvul.005G086800, Phvul.007G159000, Phvul.006G066600, Phvul.003G188400, Phvul.005G123000, Phvul.006G219200, Phvul.009G137300, Phvul.007G216400, Phvul.005G156400, Phvul.001G172200, Phvul.007G236500, Phvul.003G210700, Phvul.003G122400, Phvul.008G150200,
Phvul.002G151200, Phvul.006G168700, Phvul.003G032400, Phvul.008G041900, Phvul.008G074500, Phvul.010G050600, Phvul.008G223500, Phvul.004G122600, Phvul.011G129100, Phvul.004G085200, Phvul.008G129600, Phvul.007G274400, Phvul.009G196700, Phvul.009G107600, Phvul.006G116800, Phvul.008G163800, Phvul.008G159200, Phvul.006G002300, Phvul.005G038500, Phvul.008G236200, Phvul.008G268100, Phvul.005G042800, Phvul.001G108600, Phvul.008G273200, Phvul.003G283900,
Phvul.006G168400, Phvul.008G127300, Phvul.010G140600, Phvul.005G099700, Phvul.002G142900, Phvul.007G217100, Phvul.008G172500, Phvul.008G146900, Phvul.011G173600, Phvul.003G149800, Phvul.004G036200, Phvul.011G076200, Phvul.009G014800, Phvul.008G066000, Phvul.005G111500, Phvul.003G060600, Phvul.005G019900, Phvul.010G004600, Phvul.007G168500, Phvul.011G064200, Phvul.005G013500, Phvul.009G016800, Phvul.011G033800, Phvul.001G258800, Phvul.003G101900,
Phvul.008G110500, Phvul.005G113800, Phvul.008G127800, Phvul.002G288100, Phvul.003G095500, Phvul.005G038400, Phvul.008G069600, Phvul.002G326700, Phvul.002G294900, Phvul.002G144800, Phvul.002G261800, Phvul.009G009300, Phvul.001G259900, Phvul.007G235400, Phvul.003G010200, Phvul.006G091300, Phvul.008G253200, Phvul.001G219500, Phvul.011G086700, Phvul.011G005600, Phvul.007G036300, Phvul.005G000400, Phvul.005G118900, Phvul.002G169100, Phvul.001G159700,
Phvul.007G102300, Phvul.005G109600, Phvul.009G228700, Phvul.006G173000, Phvul.009G230300, Phvul.001G160000, Phvul.002G127100, Phvul.001G125500, Phvul.010G024000, Phvul.002G036000, Phvul.001G177000, Phvul.008G143600, Phvul.006G078500, Phvul.009G187800, Phvul.009G007500, Phvul.011G057400, Phvul.004G133100, Phvul.011G008000, Phvul.004G158200, Phvul.005G080300, Phvul.003G252200, Phvul.004G160100, Phvul.007G247500, Phvul.008G209000, Phvul.009G129900,
Phvul.006G069100, Phvul.008G160200, Phvul.007G071000, Phvul.001G052200, Phvul.004G174900, Phvul.010G056100, Phvul.005G016100, Phvul.003G122500, Phvul.006G119500, Phvul.011G019400, Phvul.006G127100, Phvul.008G045200, Phvul.004G169000, Phvul.003G012800, Phvul.011G135800, Phvul.003G169200, Phvul.001G211100, Phvul.007G174500, Phvul.010G001600, Phvul.010G079600, Phvul.007G231800, Phvul.005G084400, Phvul.007G138700, Phvul.009G240100, Phvul.001G041600,
Phvul.007G273300, Phvul.010G019000, Phvul.005G185200, Phvul.002G168400, Phvul.008G034200, Phvul.003G247200, Phvul.005G110600, Phvul.007G175300, Phvul.007G222100, Phvul.011G028500, Phvul.006G167000, Phvul.006G146500, Phvul.003G157100, Phvul.002G086300, Phvul.008G199200, Phvul.L009900, Phvul.004G114900, Phvul.008G049300, Phvul.011G089700, Phvul.007G243300, Phvul.006G195600, Phvul.001G244000, Phvul.009G044100, Phvul.006G096100
